Organism: Zea mays
Source: MapMan bin assignment (MapMan store resource 537)

Genes assigned to this bin (1):
- LOC100285424 (UDP-N-acetylglucosamine transferase subunit ALG14)

MapMan bin: Protein modification > glycosylation > N-linked glycosylation > dolichol-phosphate-linked oligosaccharide precursor assembly > ALG13-ALG14 UDP-N-acetylglucosamine transferase heterodimer > membrane-anchor component ALG14
Identifier: 18.1.1.4.2.2
Parent bin: Protein modification > glycosylation > N-linked glycosylation > dolichol-phosphate-linked oligosaccharide precursor assembly > ALG13-ALG14 UDP-N-acetylglucosamine transferase heterodimer
